Organism: Triticum turgidum
Source: MapMan bin assignment (PLAZA 5.0)

Genes assigned to this bin (4):
TRITD1Av1G214470, TRITD1Bv1G209270, TRITD3Av1G011620, TRITD3Bv1G008590

MapMan bin: Nutrient uptake > phosphorus assimilation > phosphate homeostasis > E2 ubiquitin-conjugating protein (PHO2)
Identifier: 25.3.3.1
Parent bin: Nutrient uptake > phosphorus assimilation > phosphate homeostasis
